One subsystem of EMBL GEMs Kordiimonas gwangyangensis DSM 19435 JCM 12864, a genome-scale metabolic model of Kordiimonas gwangyangensis DSM 19435 JCM 12864: 10 reactions and 13 genes.
The model file names no subsystems; reactions are grouped by the subsystem or pathway that their identifiers have in BiGG, VMH, KEGG or MetaCyc, so a group may be only a fragment of its pathway.

- CoA + S Succinyldihydrolipoamide → Succinyl-CoA + Dihydrolipoamide in the cytosol. Oxoglutarate dehydrogenase (dihydrolipoamide S-succinyltransferase) (EC 2.3.1.61), encoded by WP_020398622.1 or WP_020401360.1.
- ATP + CoA + Succinate ⇌ ADP + Phosphate + Succinyl-CoA in the cytosol. Succinyl-CoA synthetase (ADP-forming) (EC 6.2.1.5), encoded by WP_020401362.1 and WP_020401363.1.
- Fumarate + H2O ⇌ L-Malate in the cytosol. Fumarase (EC 4.2.1.2), encoded by WP_020398214.1 or WP_020400043.1.
- L-Malate + NAD+ ⇌ H+ + NADH + Oxaloacetate in the cytosol. Malate dehydrogenase (EC 1.1.1.37), encoded by WP_020401364.1.
- Acetyl-CoA + H2O + Oxaloacetate → Citrate + CoA + H+ in the cytosol. Citrate synthase (EC 2.3.3.3), encoded by WP_020398905.1 or WP_020400288.1.
- Citrate ⇌ Isocitrate in the cytosol. Aconitase (EC 4.2.1.3), encoded by WP_020398470.1 or WP_020398471.1.
- Cis-Aconitate + H2O ⇌ Isocitrate in the cytosol. Aconitase (half-reaction B, Isocitrate hydro-lyase) (EC 4.2.1.3), encoded by WP_020398470.1 or WP_020398471.1.
- Isocitrate + NADP+ ⇌ 2-Oxoglutarate + CO2 + NADPH in the cytosol. Isocitrate dehydrogenase (NADP) (EC 1.1.1.42), encoded by WP_020399181.1.
- Citrate ⇌ Cis-Aconitate + H2O in the cytosol. Aconitase (half-reaction A, Citrate hydro-lyase) (EC 4.2.1.3), encoded by WP_020398470.1 or WP_020398471.1.
- FADH2 + Fumarate → FAD + Succinate in the cytosol. Succinate dehydrogenase (EC 1.3.5.1), encoded by WP_020400342.1.

Genes: WP_020398470.1, WP_020398471.1, WP_020398622.1, WP_020401360.1, WP_020398905.1, WP_020400288.1, WP_020398214.1, WP_020400043.1, WP_020399181.1, WP_020401364.1, WP_020400342.1, WP_020401362.1, WP_020401363.1

Subsystem: Citric Acid Cycle